Pathway: Pentose and glucuronate interconversions - Roseobacter litoralis
KEGG pathway rli00040
Organism: Roseobacter litoralis (Prokaryotes > Bacteria > Alphaproteobacteria > Roseobacter)
Projected from a reference pathway through KEGG orthologs, so not all of it need apply to this organism.
Class: Metabolism > Carbohydrate metabolism

Glucuronate degradation, glucuronate => pyruvate + glyceraldehyde-3P (module M00061, complete in this genome):
Step 1: D-Glucuronate <=> D-Fructuronate (R01482, EC 5.3.1.12). Catalysed by glucuronate isomerase: RLO149_c015060.
Step 2: D-Fructuronate <=> D-Mannonate. D-Mannonate + NAD+ <=> D-Fructuronate + NADH + H+ (R02454, EC 1.1.1.57). Catalysed by fructuronate reductase: uxuB (RLO149_c015070).
Step 3: D-Mannonate <=> 2-Dehydro-3-deoxy-D-gluconate. D-Mannonate <=> 2-Dehydro-3-deoxy-D-gluconate + H2O (R05606, EC 4.2.1.8). Catalysed by mannonate dehydratase: uxuA (RLO149_c038750).
Step 4: 2-Dehydro-3-deoxy-D-gluconate <=> 2-Dehydro-3-deoxy-6-phospho-D-gluconate. ATP + 2-Dehydro-3-deoxy-D-gluconate <=> ADP + 2-Dehydro-3-deoxy-6-phospho-D-gluconate (R01541, EC 2.7.1.45). Catalysed by 2-dehydro-3-deoxygluconokinase: RLO149_c038710.
Step 5: 2-Dehydro-3-deoxy-6-phospho-D-gluconate <=> Pyruvate + D-Glyceraldehyde 3-phosphate. 2-Dehydro-3-deoxy-6-phospho-D-gluconate <=> D-Glyceraldehyde 3-phosphate + Pyruvate (R05605, EC 4.1.2.14). Catalysed by 2-dehydro-3-deoxyphosphogluconate aldolase / (4S)-4-hydroxy-2-oxoglutarate aldolase: kdgA (RLO149_c015620).

Further reactions:
- UDP-glucose <=> UDP-glucuronate. UDP-glucose + H2O + 2 NAD+ <=> UDP-glucuronate + 2 NADH + 2 H+ (R00286, EC 1.1.1.22). Catalysed by UDPglucose 6-dehydrogenase: ugd (RLO149_p630370).
- Xylitol <=> D-Xylulose. Xylitol + NAD+ <=> D-Xylulose + NADH + H+ (R01896, EC 1.1.1.9). Catalysed by D-xylulose reductase: RLO149_c008420.
- D-Xylulose <=> D-Xylulose 5-phosphate. ATP + D-Xylulose <=> ADP + D-Xylulose 5-phosphate (R01639, EC 2.7.1.17). Catalysed by xylulokinase: xylB (RLO149_c007310), RLO149_c006830.
- D-Glucose 1-phosphate => UDP-glucose. UTP + D-Glucose 1-phosphate <=> Diphosphate + UDP-glucose (R00289, EC 2.7.7.9). Catalysed by UTP--glucose-1-phosphate uridylyltransferase: gtaB (RLO149_c042230).
- D-Galacturonate <=> D-Tagaturonate (R01983, EC 5.3.1.12). Catalysed by glucuronate isomerase: RLO149_c015060.
- L-Xylulose <=> L-Lyxose (R01906, EC 5.3.1.-). Catalysed by L-rhamnose isomerase / sugar isomerase: rhaI (RLO149_c023140).
- D-Xylonate <=> 2-Dehydro-3-deoxy-D-xylonate. D-Xylonate <=> 2-Dehydro-3-deoxy-D-xylonate + H2O (R02429, EC 4.2.1.82). Catalysed by xylonate dehydratase: RLO149_c038560.
- D-Xylose <=> D-Xylulose (R01432, EC 5.3.1.5). Catalysed by xylose isomerase: RLO149_c006790, xylA (RLO149_c007300).
- D-Xylulose <=> D-Lyxose (R01898, EC 5.3.1.15). Catalysed by D-lyxose ketol-isomerase: RLO149_c015210.
- 4-Deoxy-L-threo-hex-4-enopyranuronate <=> 5-Dehydro-4-deoxy-D-glucuronate (R13196, EC 4.2.99.25). Catalysed by unsaturated pyranuronate lyase: RLO149_c004430.
- D-Ribulose 5-phosphate <=> D-Xylulose 5-phosphate (R01529, EC 5.1.3.1). Catalysed by ribulose-phosphate 3-epimerase: cfxE (RLO149_c003000).
- D-Ribulose <=> D-Ribulose 5-phosphate. ATP + D-Ribulose <=> ADP + D-Ribulose 5-phosphate (R01526, EC 2.7.1.47). Catalysed by D-ribulokinase: RLO149_c008370.
- D-Ribulose 1-phosphate <=> Glycerone phosphate + Glycolaldehyde (R12696, EC 4.1.2.17). Catalysed by L-fuculose-phosphate aldolase: fucA (RLO149_c008340).

Compounds on the reference map, across all species:
Pyruvate; 2-Oxoglutarate; UDP-glucose; D-Glucose 1-phosphate; Glycerone phosphate; Glycerol; UDP-glucuronate; D-Xylose; D-Glucuronate; D-Ribulose 5-phosphate; 2-Dehydro-3-deoxy-D-gluconate; D-Arabinose; D-Xylulose 5-phosphate; L-Arabinose; Glycolaldehyde; D-Ribulose; D-Xylulose; L-Xylulose; D-Galacturonate; Xylitol; 2,5-Dioxopentanoate; Pectate; Ribitol; D-Lyxose; D-Xylonate; L-Ribulose; D-Mannonate; L-Arabitol; D-Tagaturonate; 3-Dehydro-L-gulonate; Pectin; CDP-ribitol; L-Gulonate; D-Altronate; D-Fructuronate; D-Ribitol 5-phosphate; L-Ribulose 5-phosphate; L-Lyxose; D-Arabitol; D-Xylonolactone; Digalacturonate; L-Glyceraldehyde; D-Xylono-1,4-lactone; beta-D-Glucuronoside; L-Xylulose 5-phosphate; 2-Dehydro-3-deoxy-D-xylonate; 5-Dehydro-4-deoxy-D-glucuronate; (4S)-4,6-Dihydroxy-2,5-dioxohexanoate; (4R,5S)-4,5,6-Trihydroxy-2,3-dioxohexanoate; D-Glucuronate 1-phosphate; L-Xylonate; L-Lyxonate; 4-(4-Deoxy-alpha-D-gluc-4-enuronosyl)-D-galacturonate; L-Xylulose 1-phosphate; 3-Dehydro-L-gulonate 6-phosphate; L-Galactonate; 2-Dehydro-3-deoxy-L-galactonate; D-Ribulose 1-phosphate; 4-Deoxy-L-threo-hex-4-enopyranuronate

Modules complete in this genome:
- Glucuronate degradation, glucuronate => pyruvate + glyceraldehyde-3P (M00061)

Related pathways:
- Glycolysis / Gluconeogenesis; Citrate cycle (TCA cycle); Pentose phosphate pathway; Galactose metabolism; Ascorbate and aldarate metabolism; Starch and sucrose metabolism; Amino sugar and nucleotide sugar metabolism; Glycerolipid metabolism; Inositol phosphate metabolism; Riboflavin metabolism
